Organism: Eucalyptus grandis
Source: MapMan bin assignment (PLAZA 5.0)

Genes assigned to this bin (2):
- LOC104421830 (CDP-diacylglycerol--glycerol-3-phosphate 3-phosphatidyltransferase 1, chloroplastic)
- LOC104454173 (CDP-diacylglycerol--glycerol-3-phosphate 3-phosphatidyltransferase 2)

MapMan bin: Lipid metabolism > glycerolipid biosynthesis > phosphatidylglycerol > phosphatidylglycerophosphate synthase (PGPS)
Identifier: 5.2.7.2
Parent bin: Lipid metabolism > glycerolipid biosynthesis > phosphatidylglycerol
